Regulon: LOC106327253 targets
Species: Brassica oleracea
Database: PlantRegMap
Product: zinc finger protein ZAT5-like
Method: promoter motif matches that lie in conserved elements or pass the FunTFBS conservation filter

Targets with a functional binding site (FunTFBS) (56):
LOC106293947 LOC106303717 LOC106340271 LOC106309853 LOC106342924 LOC106313216 LOC106299980 LOC106336409 LOC106338467 LOC106323040 LOC106327294 LOC106294498 LOC106307807 LOC106302322 LOC106302284 LOC106294561 LOC106329317 LOC106312094 LOC106324734 LOC106316721 LOC106309068 LOC106302347 LOC106331363 LOC106312318 LOC106331023
LOC106343278 LOC106313489 LOC106304205 LOC106332743 LOC106304000 LOC106309059 LOC106300600 LOC106295951 LOC106334436 LOC106323154 LOC106326409 LOC106336095 LOC106319565 LOC106329872 LOC106319328 LOC106304215 LOC106325186 LOC106294784 LOC106304406 TRNAL-CAG LOC106333698 LOC106293687 LOC106344789 LOC106334312 LOC106327632
LOC106314966 LOC106304672 LOC106343497 LOC106293003 LOC106342454 LOC106336057

Targets with a motif in a conserved element (447):
atp8, LOC106292506, LOC106292553, LOC106292598, LOC106293184, LOC106293354, LOC106293374, LOC106293938, LOC106294005, LOC106294016, LOC106294267, LOC106294322, LOC106294329, LOC106294652, LOC106294742, LOC106294768, LOC106294851, LOC106295025, LOC106295026, LOC106295037, LOC106295047, LOC106295336, LOC106295340, LOC106295393, LOC106295405,
LOC106295444, LOC106295619, LOC106295693, LOC106296147, LOC106296249, LOC106296314, LOC106296380, LOC106296412, LOC106296531, LOC106296699, LOC106296733, LOC106296767, LOC106296856, LOC106297003, LOC106297302, LOC106297474, LOC106297485, LOC106297851, LOC106298097, LOC106298209, LOC106298297, LOC106298395, LOC106298563, LOC106298610, LOC106298700,
LOC106298941, LOC106298962, LOC106299175, LOC106299498, LOC106299525, LOC106299580, LOC106299598, LOC106299621, LOC106299830, LOC106299978, LOC106300043, LOC106300154, LOC106300357, LOC106300453, LOC106300507, LOC106300541, LOC106300608, LOC106300609, LOC106300685, LOC106300691, LOC106300785, LOC106300793, LOC106300795, LOC106300861, LOC106300947,
LOC106301009, LOC106301124, LOC106301136, LOC106301161, LOC106301476, LOC106301477, LOC106301579, LOC106301892, LOC106301896, LOC106301942, LOC106301994, LOC106302017, LOC106302728, LOC106302931, LOC106302996, LOC106303382, LOC106303410, LOC106303634, LOC106303732, LOC106303914, LOC106303944, LOC106304081, LOC106304219, LOC106304342, LOC106304362,
LOC106304407, LOC106304533, LOC106304633, LOC106304744, LOC106304905, LOC106305122, LOC106305465, LOC106305478, LOC106305832, LOC106305909, LOC106305920, LOC106306159, LOC106306236, LOC106306417, LOC106306463, LOC106306588, LOC106306675, LOC106307081, LOC106307164, LOC106307320, LOC106307486, LOC106307616, LOC106307677, LOC106307782, LOC106307805,
LOC106308155, LOC106308181, LOC106308619, LOC106308708, LOC106308973, LOC106308994, LOC106309125, LOC106309376, LOC106309570, LOC106309625, LOC106309678, LOC106309740, LOC106309826, LOC106309846, LOC106309881, LOC106309907, LOC106309963, LOC106310444, LOC106310498, LOC106310580, LOC106310590, LOC106310700, LOC106310803, LOC106310829, LOC106310843,
LOC106310916, LOC106310949, LOC106310960, LOC106311033, LOC106311175, LOC106311207, LOC106311228, LOC106311382, LOC106311412, LOC106311484, LOC106311506, LOC106311763, LOC106311775, LOC106311811, LOC106311919, LOC106311944, LOC106312011, LOC106312032, LOC106312057, LOC106312083, LOC106312114, LOC106312171, LOC106312203, LOC106312233, LOC106312311,
LOC106312332, LOC106312451, LOC106312454, LOC106312707, LOC106312783, LOC106313078, LOC106313466, LOC106313566, LOC106313698, LOC106313729, LOC106313830, LOC106313881, LOC106313952, LOC106313956, LOC106313975, LOC106314038, LOC106314082, LOC106314577, LOC106314714, LOC106314736, LOC106314940, LOC106315146, LOC106315219, LOC106315303, LOC106315525,
LOC106315531, LOC106315548, LOC106315663, LOC106315676, LOC106315944, LOC106315966, LOC106315974, LOC106316131, LOC106316301, LOC106316414, LOC106316429, LOC106317627, LOC106317632, LOC106317633, LOC106317719, LOC106317828, LOC106317886, LOC106318045, LOC106318068, LOC106318116, LOC106318166, LOC106318312, LOC106318445, LOC106318457, LOC106318578,
LOC106318594, LOC106318595, LOC106318733, LOC106318840, LOC106319151, LOC106319206, LOC106319212, LOC106319291, LOC106319318, LOC106319319, LOC106319401, LOC106319441, LOC106319515, LOC106319525, LOC106319531, LOC106319689, LOC106319741, LOC106319780, LOC106319882, LOC106320024, LOC106320087, LOC106320191, LOC106320195, LOC106320448, LOC106320730,
LOC106320863, LOC106320876, LOC106320877, LOC106320878, LOC106320931, LOC106320995, LOC106321012, LOC106321068, LOC106321083, LOC106321143, LOC106321172, LOC106321640, LOC106322037, LOC106322586, LOC106322797, LOC106323045, LOC106323232, LOC106323235, LOC106323264, LOC106323832, LOC106323920, LOC106324331, LOC106324403, LOC106324786, LOC106324933,
LOC106324994, LOC106325014, LOC106325137, LOC106325163, LOC106325393, LOC106325513, LOC106325802, LOC106325963, LOC106326051, LOC106326401, LOC106326433, LOC106326462, LOC106326695, LOC106326784, LOC106326895, LOC106326921, LOC106326923, LOC106327057, LOC106327382, LOC106327418, LOC106327563, LOC106327582, LOC106327606, LOC106327751, LOC106327886,
LOC106327983, LOC106328004, LOC106328146, LOC106328549, LOC106328587, LOC106328643, LOC106328725, LOC106328909, LOC106328965, LOC106329011, LOC106329020, LOC106329021, LOC106329261, LOC106329331, LOC106329423, LOC106329550, LOC106329928, LOC106330123, LOC106330131, LOC106330146, LOC106330791, LOC106331201, LOC106331274, LOC106331336, LOC106331350,
LOC106331438, LOC106331775, LOC106331833, LOC106331970, LOC106332005, LOC106332437, LOC106332446, LOC106332625, LOC106332642, LOC106332710, LOC106332715, LOC106332721, LOC106332794, LOC106332913, LOC106333661, LOC106333800, LOC106334010, LOC106334068, LOC106334076, LOC106334131, LOC106334140, LOC106334295, LOC106334378, LOC106334616, LOC106334684,
LOC106334685, LOC106334708, LOC106334821, LOC106334880, LOC106334954, LOC106335001, LOC106335014, LOC106335122, LOC106335148, LOC106335185, LOC106335307, LOC106335409, LOC106335412, LOC106335503, LOC106335558, LOC106335706, LOC106335762, LOC106335808, LOC106335809, LOC106335937, LOC106335985, LOC106335997, LOC106336007, LOC106336020, LOC106336022,
LOC106336023, LOC106336160, LOC106336175, LOC106336194, LOC106336210, LOC106336216, LOC106336306, LOC106336342, LOC106336553, LOC106336719, LOC106337098, LOC106337122, LOC106337280, LOC106337300, LOC106337337, LOC106337506, LOC106337543, LOC106337704, LOC106337975, LOC106338150, LOC106338311, LOC106339317, LOC106339322, LOC106339499, LOC106339725,
LOC106339743, LOC106339897, LOC106340079, LOC106340180, LOC106340204, LOC106340377, LOC106340539, LOC106340696, LOC106340768, LOC106340801, LOC106340811, LOC106340853, LOC106341212, LOC106341238, LOC106341369, LOC106341550, LOC106341586, LOC106341707, LOC106342042, LOC106342128, LOC106342167, LOC106342184, LOC106342223, LOC106342280, LOC106342298,
LOC106342326, LOC106342514, LOC106342625, LOC106342634, LOC106342774, LOC106343651, LOC106343701, LOC106343819, LOC106344282, LOC106344333, LOC106344346, LOC106344904, LOC106345054, matR, rpl16, TRNAA-CGC, TRNAD-GUC, TRNAK-CUU, TRNAL-AAG, TRNAN-GUU, TRNAR-ACG, TRNAT-CGU
